Mycolic acid biosynthesis in Phytohabitans houttuyneae

Class: Lipid metabolism. Proteins placed by automatic annotation (unreviewed entries).

Member: enoyl-[acyl-carrier-protein] reductase (NADH) (EC 1.3.1.9). Genes: Phou_103580 (A0A6V8KU13)
  a 2,3-saturated acyl-[ACP] + NAD(+) = a (2E)-enoyl-[ACP] + NADH + H(+) [RHEA:10240]
